Tetrahydrofolate interconversion in Berryella intestinalis

Class: One-carbon metabolism. Proteins placed by automatic annotation (unreviewed entries).

Member: glycine hydroxymethyltransferase (EC 2.1.2.1). Genes: glyA (JI75_01245, A0A0A8B288)
  (6R)-5,10-methylene-5,6,7,8-tetrahydrofolate + glycine + H2O = (6S)-5,6,7,8-tetrahydrofolate + L-serine [RHEA:15481]
Member: methylenetetrahydrofolate reductase (NADH) (EC 1.5.1.54); methylenetetrahydrofolate reductase [NAD(P)H] (EC 1.5.1.20). Genes: JI75_06700 (A0A0A8B4G1)
  (6S)-5-methyl-5,6,7,8-tetrahydrofolate + NAD(+) = (6R)-5,10-methylene-5,6,7,8-tetrahydrofolate + NADH + H(+) [RHEA:19821]
Member: formate--tetrahydrofolate ligase (EC 6.3.4.3). Genes: fhs (JI75_02775, A0A0A8B2W5)
  (6S)-5,6,7,8-tetrahydrofolate + formate + ATP = (6R)-10-formyltetrahydrofolate + ADP + phosphate [RHEA:20221]
Member: methylenetetrahydrofolate dehydrogenase (NADP(+)) (EC 1.5.1.5); methenyltetrahydrofolate cyclohydrolase (EC 3.5.4.9). Genes: folD (JI75_02765, A0A0A8B4K4)
  (6R)-5,10-methylene-5,6,7,8-tetrahydrofolate + NADP(+) = (6R)-5,10-methenyltetrahydrofolate + NADPH [RHEA:22812]
  (6R)-5,10-methenyltetrahydrofolate + H2O = (6R)-10-formyltetrahydrofolate + H(+) [RHEA:23700]
